A KEGG organism pathway
Organism: Kueselia aquadivae (Prokaryotes > Bacteria > Planctomycetota > Kueselia)
Genes are placed on KEGG's reference pathway by orthology. The organism may not use every step.
Only part of this genome's gene assignments is listed here.

Reactions
- L-Aspartate <=> L-Asparagine. ATP + L-Aspartate + L-Glutamine + H2O <=> AMP + Diphosphate + L-Asparagine + L-Glutamate (R00578, EC 6.3.5.4). Catalysed by asparagine synthase (glutamine-hydrolysing): asnB (EP7_005503).

This pathway is Alanine, aspartate and glutamate metabolism - Kueselia aquadivae.
KEGG pathway kad00250
Class: Metabolism > Amino acid metabolism
